Organism: Acinetobacter puyangensis. Proteins placed by automatic annotation (unreviewed entries).

Sub-pathway: precorrin-2 from uroporphyrinogen III
Step 1 of 1: uroporphyrinogen-III C-methyltransferase (EC 2.1.1.107); precorrin-2 dehydrogenase (EC 1.3.1.76); sirohydrochlorin ferrochelatase (EC 4.99.1.4). Genes: cysG (SAMN05421731_101678, A0A240E4X9)
  uroporphyrinogen III + 2 S-adenosyl-L-methionine = precorrin-2 + 2 S-adenosyl-L-homocysteine + H(+) [RHEA:32459]
  precorrin-2 + NAD(+) = sirohydrochlorin + NADH + 2 H(+) [RHEA:15613]
  siroheme + 2 H(+) = sirohydrochlorin + Fe(2+) [RHEA:24360]

Pathway: siroheme biosynthesis (porphyrin-containing compound metabolism) in Acinetobacter puyangensis.
